Organism: Actinidia chinensis
Source: MapMan bin assignment (PLAZA 5.0)

Genes assigned to this bin (2):
- Actinidia27894
- Actinidia00524

MapMan bin: Protein biosynthesis > aminoacyl-tRNA synthetase activities > phenylalanine-tRNA ligase heterodimer > subunit alpha
Identifier: 17.2.16.1
Parent bin: Protein biosynthesis > aminoacyl-tRNA synthetase activities > phenylalanine-tRNA ligase heterodimer
